Lipid IV(A) biosynthesis in Allostigmatella aurantiaca DW4/3-1

Class: Glycolipid biosynthesis. Proteins placed by automatic annotation (unreviewed entries).

Sub-pathway: lipid IV(A) from (3R)-3-hydroxytetradecanoyl-[acyl-carrier-protein] and UDP-N-acetyl-alpha-D-glucosamine
Step 1 of 6: acyl-[acyl-carrier-protein]--UDP-N-acetylglucosamine O-acyltransferase (EC 2.3.1.129). Genes: lpxA (STAUR_5574, Q08WQ1)
  a (3R)-hydroxyacyl-[ACP] + UDP-N-acetyl-alpha-D-glucosamine = a UDP-3-O-[(3R)-3-hydroxyacyl]-N-acetyl-alpha-D-glucosamine + holo-[ACP] [RHEA:67812]
Step 2 of 6: UDP-3-O-acyl-N-acetylglucosamine deacetylase (EC 3.5.1.108). Genes: lpxC (STAUR_5735, Q08P50)
  a UDP-3-O-[(3R)-3-hydroxyacyl]-N-acetyl-alpha-D-glucosamine + H2O = a UDP-3-O-[(3R)-3-hydroxyacyl]-alpha-D-glucosamine + acetate [RHEA:67816]
Step 6 of 6: tetraacyldisaccharide 4'-kinase (EC 2.7.1.130). Genes: lpxK (STAUR_5561, E3FSN0)
  a lipid A disaccharide + ATP = a lipid IVA + ADP + H(+) [RHEA:67840]
